Sulfur relay system - Ancylobacter polymorphus
KEGG pathway apol04122
Organism: Ancylobacter polymorphus (Prokaryotes > Bacteria > Alphaproteobacteria > Ancylobacter)
Derived from the reference map by orthology, which does not show that the pathway is active here.
Class: Genetic Information Processing > Folding, sorting and degradation

Ubiquitin and ubiquitin-like proteins (Ubls) are signalling messengers that control many cellular functions, such as cell proliferation, apoptosis, and DNA repair. It is suggested that Ub-protein modification evolved from prokaryotic sulfurtransfer systems. Molybdenum cofactor (Moco) and thiamin are sulfur-containing cofactors whose biosynthesis includes a key sulfur transfer step that uses unique sulfur carrier proteins, MoaD and ThiS. Ubiquitin, MoaD, and ThiS are all structurally related proteins whose C-termini are activated through adenylation by homologous E1-like enzymes. s2T biosynthesis may share similar chemistry with Moco and thiamin synthesis. In Saccharomyces cerevisiae, Urm1 and Uba4 function as part of a ubl protein conjugation system, though they have sequence homology to bacterial sulfur-transfer enzymes and the ability to function in sulfur transfer.

Interactions and regulation (reference wiring, genes placed by orthology)
K9D25_18175 [iscS] activates sseA.
K9D25_18175 [iscS] activates K9D25_16090 [tusA].
moaD/K9D25_06640 [moaD] binds moeB.
moaD/K9D25_06640 [moaD] activates K9D25_12725 [MOCS2B].
K9D25_18175 [iscS] activates moeB.

Genes
K9D25_18175: cysteine desulfurase [K04487; EC 2.8.1.7]
sseA (K9D25_17905): 3-mercaptopyruvate sulfurtransferase [K01011; EC 2.8.1.1, 2.8.1.2]
K9D25_16090: sulfurtransferase TusA family protein [K04085; EC 2.8.1.-]
mnmA (K9D25_12475): tRNA 2-thiouridine(34) synthase MnmA [K00566; EC 2.8.1.13]
K9D25_12725: molybdenum cofactor biosynthesis protein MoaE [K03635; EC 2.8.1.12]
moaA (K9D25_19520): GTP 3',8-cyclase MoaA [K03639; EC 4.1.99.22]
K9D25_06640: MoaD/ThiS family protein [K03636]
moaD (K9D25_12730): molybdopterin converting factor subunit 1 [K03636]
moeB (K9D25_01655): molybdopterin-synthase adenylyltransferase MoeB [K21029; EC 2.7.7.80]
moaC (K9D25_15070): cyclic pyranopterin monophosphate synthase MoaC [K03637; EC 4.6.1.17]
moaB (K9D25_03570): molybdenum cofactor biosynthesis protein B [K03638; EC 2.7.7.75]
thiS (K9D25_12030): sulfur carrier protein ThiS [K03154]
